Organism: Penicillium subrubescens. Proteins placed by automatic annotation (unreviewed entries).

Other members. Genes: PENSUB_13108 (A0A1Q5SSZ4), PENSUB_7628 (A0A1Q5TLG9)

Pathway: 7,8-dihydroneopterin triphosphate biosynthesis (cofactor biosynthesis) in Penicillium subrubescens.
